Phospholipid biosynthesis in Desulfolithobacter dissulfuricans GF1

Genome GCF_025998535.1 (Thermodesulfobacteriota); 6 of 8 orthologous groups present.

- PlsC, 1-acyl-sn-glycerol-3-phosphate acyltransferase (COG0204; EC 2.3.1.51): GF1_RS16100 (WP_267927574.1, 250 aa)
  a 1-acyl-sn-glycero-3-phosphate + an acyl-CoA = a 1,2-diacyl-sn-glycero-3-phosphate + CoA
- Cls, Phosphatidylserine/phosphatidylglycerophosphate/cardiolipin synthase (COG1502; EC 2.7.8.8): GF1_RS04145 (WP_267928361.1, 486 aa)
  a CDP-1,2-diacyl-sn-glycerol + L-serine = a 1,2-diacyl-sn-glycero-3-phospho-L-serine + CMP + H(+)
- Psd, Phosphatidylserine decarboxylase (COG0688; EC 4.1.1.65): GF1_RS09935 (WP_267926388.1, 213 aa)
  a 1,2-diacyl-sn-glycero-3-phospho-L-serine + H(+) = a 1,2-diacyl-sn-glycero-3-phosphoethanolamine + CO2
- PgsA, Phosphatidylglycerophosphate synthase (COG0558; EC 2.7.8.5): GF1_RS07095 (WP_267928929.1, 207 aa), GF1_RS15875 (WP_267927532.1, 187 aa)
  a CDP-1,2-diacyl-sn-glycerol + sn-glycerol 3-phosphate = a 1,2-diacyl-sn-glycero-3-phospho-(1'-sn-glycero-3'-phosphate) + CMP + H(+)
- PgpA, Phosphatidylglycerophosphatase A (COG1267; EC 3.1.3.27): GF1_RS14065 (WP_267927183.1, 152 aa)
  a 1,2-diacyl-sn-glycero-3-phospho-(1'-sn-glycero-3'-phosphate) + H2O = a 1,2-diacyl-sn-glycero-3-phospho-(1'-sn-glycerol) + phosphate
- PgpB, Membrane-associated phospholipid phosphatase (COG0671; EC 3.1.3.27): GF1_RS09180 (WP_267926233.1, 667 aa), GF1_RS09220 (WP_267926242.1, 204 aa), GF1_RS15750 (WP_267927506.1, 305 aa)
  a 1,2-diacyl-sn-glycero-3-phospho-(1'-sn-glycero-3'-phosphate) + H2O = a 1,2-diacyl-sn-glycero-3-phospho-(1'-sn-glycerol) + phosphate
Not found in this genome: PlsB (COG2937), CdsA (COG0575)
